phaeogem Pelvetia canaliculata: stearate biosynthesis III (fungi)
Organism: Pelvetia canaliculata
6 reactions and 6 genes.

reaction | equation | compartment | EC | gene rule | PMID
RXN3O-1803: Hexadecanoyl-[acyl-carrier-protein]:malonyl-[acyl-carrier-protein]  C-acyltransferase | a palmitoyl-[acp domain within a fatty acid synthase] + malonyl-CoA + H+ -> a 3-oxooctadecanoyl-[acp domain within a fatty acid synthase] + CO2 + CoA | cytosol | - | (P_canaliculata_contig12_2592_1) or (P_canaliculata_contig12_2593_1) | -
RXN-20769 | a 3-oxooctadecanoyl-[acp domain within a fatty acid synthase] + NADPH + H+ -> a (3R)-3-hydroxyoctadecanoyl-[acp domain within a fatty acid synthase] + NADP+ | cytosol | - | (P_canaliculata_contig12_2592_1) or (P_canaliculata_contig12_2593_1) | -
RXN-20770 | a (3R)-3-hydroxyoctadecanoyl-[acp domain within a fatty acid synthase] -> a (2E)-octadec-2-enoyl-[acp domain within a fatty acid synthase] + H2O | cytosol | - | (P_canaliculata_contig12_2592_1) or (P_canaliculata_contig12_2593_1) | -
RXN3O-5293: Enoyl-[acyl-carrier-protein] reductase [NADH] | NADPH + H+ + a (2E)-octadec-2-enoyl-[acp domain within a fatty acid synthase] -> a stearoyl-[acp domain within a fatty acid synthase] + NADP+ | cytosol | - | (P_canaliculata_contig12_2592_1) or (P_canaliculata_contig12_2593_1) | -
RXN3O-5304 | a stearoyl-[acp domain within a fatty acid synthase] + CoA -> stearoyl-CoA + an [acyl carrier protein] domain within a fatty acid synthase | cytosol | - | (P_canaliculata_contig12_2592_1) or (P_canaliculata_contig12_2593_1) | -
RXN-9624: palmitoyl-CoA hydrolase | H2O + stearoyl-CoA -> stearate + H+ + CoA | cytosol | - | (P_canaliculata_contig9174_23151_1) or (P_canaliculata_contig1953_9788_1) or (P_canaliculata_contig140134_5188_1) or (P_canaliculata_contig10350_487_1) | -